S-adenosylmethioninamine biosynthesis in Achromobacter pestifer

Class: Amine and polyamine biosynthesis. Proteins placed by automatic annotation (unreviewed entries).

Sub-pathway: S-adenosylmethioninamine from S-adenosyl-L-methionine
Step 1 of 1: adenosylmethionine decarboxylase (EC 4.1.1.50). Genes: speD (FOC84_23925, A0A7D4DZT1)
  S-adenosyl-L-methionine + H(+) = S-adenosyl 3-(methylsulfanyl)propylamine + CO2 [RHEA:15981]
